One subsystem of Gut microbiome atlas model msp_0118, a genome-scale metabolic model of unclassified Bacteroides (metagenomic species pangenome msp_0118): 16 reactions.
The model file names no subsystems; reactions are grouped by the subsystem or pathway that their identifiers have in BiGG, VMH, KEGG or MetaCyc, so a group may be only a fragment of its pathway.

1. 5,6,7,8-Tetrahydrofolate:NAD+ oxidoreductase, EC 1.5.1.3
   NADH + H+ + Dihydrofolate → NAD + Tetrahydrofolate  (cytosol)

2. Formate:tetrahydrofolate ligase (ADP-forming), EC 3.5.4.9, 6.3.4.3
   ATP + Formate + Tetrahydrofolate → ADP + Phosphate + 10-Formyltetrahydrofolate  (cytosol)

3. 5,10-Methenyltetrahydrofolate 5-hydrolase(decyclizing), EC 3.5.4.9, 6.3.4.3
   H2O + 5-10-Methenyltetrahydrofolate ⇌ H+ + 10-Formyltetrahydrofolate  (cytosol)

4. 10-Formyltetrahydrofolate:L-methionyl-tRNA N-formyltransferase, EC 2.1.2.9
   10-Formyltetrahydrofolate + L-Methionyl-tRNA → H+ + Tetrahydrofolate + N-Formylmethionyl-tRNA  (cytosol)

5. dihydrofolate reductase, EC 1.5.1.3
   2 NADP + Tetrahydrofolate → 2 NADPH + 2 H+ + Folate  (cytosol)

6. 5,6,7,8-Tetrahydrofolate:NAD+ oxidoreductase, EC 1.5.1.3
   2 NAD + Tetrahydrofolate ⇌ 2 NADH + 2 H+ + Folate  (cytosol)

7. 5,6,7,8-Tetrahydrofolate:NADP+ oxidoreductase, EC 1.5.1.3
   NADPH + H+ + Dihydrofolate → NADP + Tetrahydrofolate  (cytosol)

8. 5,10-methylenetetrahydrofolate:NADP+ oxidoreductase, EC 1.5.1.5
   NADP + 5-10-Methylenetetrahydrofolate ⇌ NADPH + 5-10-Methenyltetrahydrofolate  (cytosol)

9. rxn03005, EC 2.1.2.2
   H2O + 5-10-Methenyltetrahydrofolate + GAR → 2 H+ + Tetrahydrofolate + N-Formyl-GAR  (cytosol)

10. 5-methyltetrahydrofolate:NADP+ oxidoreductase, EC 1.5.1.20, 1.7.99.5
   NADPH + H+ + 5-10-Methylenetetrahydrofolate → NADP + 5-Methyltetrahydrofolate  (cytosol)

11. Dihydrofolate:NAD+ oxidoreductase, EC 1.5.1.3
   NAD + Dihydrofolate → NADH + H+ + Folate  (cytosol)

12. Dihydrofolate:NADP+ oxidoreductase, EC 1.5.1.3
   NADP + Dihydrofolate → NADPH + H+ + Folate  (cytosol)

13. 5-Formyltetrahydrofolate cyclo-ligase (ADP-forming), EC 6.3.3.2
   ATP + 5-Formyltetrahydrofolate → ADP + Phosphate + 5-10-Methenyltetrahydrofolate  (cytosol)

14. 5-Formiminotetrahydrofolate ammonia-lyase (cyclizing), EC 4.3.1.4
   2 H+ + 5-Formiminotetrahydrofolate → NH3 + 5-10-Methenyltetrahydrofolate  (cytosol)

15. 5-Formyltetrahydrofolate:L-glutamate N-formiminotransferase, EC 2.1.2.5
   L-Glutamate + 5-Formyltetrahydrofolate → H+ + Tetrahydrofolate + N-Formyl-L-glutamate  (cytosol)

16. 5-methyltetrahydrofolate:NAD+ oxidoreductase, EC 1.5.1.20
   NADH + H+ + 5-10-Methylenetetrahydrofolate → NAD + 5-Methyltetrahydrofolate  (cytosol)

Subsystem: One carbon pool by folate